Phosphatidylethanolamine biosynthesis in Gregarina niphandrodes

Class: Phospholipid metabolism. Proteins placed by automatic annotation (unreviewed entries).

Other members. Genes: GNI_138560 (A0A023B0L0)
